CDP-diacylglycerol biosynthesis in Allobosea vaviloviae

Class: Phospholipid metabolism. Proteins placed by automatic annotation (unreviewed entries).

Sub-pathway: CDP-diacylglycerol from sn-glycerol 3-phosphate
Step 3 of 3: phosphatidate cytidylyltransferase (EC 2.7.7.41). Genes: AE618_05160 (A0A0N1F6H1), BHK69_20225 (A0A1D7U508)
  a 1,2-diacyl-sn-glycero-3-phosphate + CTP + H(+) = a CDP-1,2-diacyl-sn-glycerol + diphosphate [RHEA:16229]
